Fatty acid synthesis in Roseburia hominis ERR1022292 (part 1 of 2)
Subsystem of AGORA2 Roseburia hominis ERR1022292, a genome-scale metabolic model of Roseburia hominis ERR1022292, version 2.01. It holds 123 reactions and 27 genes.

1. 10-methyl-undecanoyl-ACPmalonyl-[acyl-carrier-protein] C-acyltransferase (decarboxylating) (3OAS10M11), EC 2.3.1.41
   10-methyl-undecanoyl-ACP + H+ + Malonyl-[acyl-carrier protein] -> 12-methyl-3-oxo-tridecanoyl-ACP + acyl carrier protein + CO2  (cytosol)
   Genes: (ERR1022292.contigs.RAST.CDS.1441 or ERR1022292.contigs.RAST.CDS.3896) and (ERR1022292.contigs.RAST.CDS.1446 or ERR1022292.contigs.RAST.CDS.3899)

2. 12-methyl-3-oxo-tridecanoyl-ACPNADP+ oxidoreductase (3OAR12M13), EC 1.1.1.100
   12-methyl-3-oxo-tridecanoyl-ACP + H+ + NADPH <-> 12-methyl-3-hydroxy-tridecanoyl-ACP + NADP+  (cytosol)
   Genes: ERR1022292.contigs.RAST.CDS.3895 or ERR1022292.contigs.RAST.CDS.847 or ERR1022292.contigs.RAST.CDS.552 or ERR1022292.contigs.RAST.CDS.3045 or ERR1022292.contigs.RAST.CDS.450 or ERR1022292.contigs.RAST.CDS.4107 or ERR1022292.contigs.RAST.CDS.5738 or ERR1022292.contigs.RAST.CDS.5561 or ERR1022292.contigs.RAST.CDS.263 or ERR1022292.contigs.RAST.CDS.974 or ERR1022292.contigs.RAST.CDS.1442 or ERR1022292.contigs.RAST.CDS.1530 or ERR1022292.contigs.RAST.CDS.264 or ERR1022292.contigs.RAST.CDS.4932 or ERR1022292.contigs.RAST.CDS.3528

3. 12-methyl-tridecanoyl-ACPmalonyl-[acyl-carrier-protein] C-acyltransferase (decarboxylating) (3OAS12M13), EC 2.3.1.41
   12-methyl-tridecanoyl-ACP + H+ + Malonyl-[acyl-carrier protein] -> 14-methyl-3-oxo-pentadecanoyl-ACP + acyl carrier protein + CO2  (cytosol)
   Genes: (ERR1022292.contigs.RAST.CDS.1441 or ERR1022292.contigs.RAST.CDS.3896) and (ERR1022292.contigs.RAST.CDS.1446 or ERR1022292.contigs.RAST.CDS.3899)

4. 14-methyl-3-oxo-pentadecanoyl-ACPNADP+ oxidoreductase (3OAR14M15), EC 1.1.1.100
   14-methyl-3-oxo-pentadecanoyl-ACP + H+ + NADPH <-> 14-methyl-3-hydroxy-pentadecanoyl-ACP + NADP+  (cytosol)
   Genes: ERR1022292.contigs.RAST.CDS.847 or ERR1022292.contigs.RAST.CDS.3895 or ERR1022292.contigs.RAST.CDS.552 or ERR1022292.contigs.RAST.CDS.3045 or ERR1022292.contigs.RAST.CDS.450 or ERR1022292.contigs.RAST.CDS.5561 or ERR1022292.contigs.RAST.CDS.5738 or ERR1022292.contigs.RAST.CDS.4107 or ERR1022292.contigs.RAST.CDS.263 or ERR1022292.contigs.RAST.CDS.974 or ERR1022292.contigs.RAST.CDS.1442 or ERR1022292.contigs.RAST.CDS.1530 or ERR1022292.contigs.RAST.CDS.3528 or ERR1022292.contigs.RAST.CDS.4932 or ERR1022292.contigs.RAST.CDS.264

5. 2-methylpropionyl-ACPmalonyl-[acyl-carrier-protein] C-acyltransferase (decarboxylating) (3OAS2M3), EC 2.3.1.41
   2-methylpropionyl-ACP,isobutyryl-ACP + H+ + Malonyl-[acyl-carrier protein] -> 4-methyl-3-oxo-pentanoyl-ACP + acyl carrier protein + CO2  (cytosol)
   Genes: (ERR1022292.contigs.RAST.CDS.1446 or ERR1022292.contigs.RAST.CDS.3899) and (ERR1022292.contigs.RAST.CDS.3896 or ERR1022292.contigs.RAST.CDS.1441)

6. 4-methyl-3-oxo-pentanoyl-ACPNADP+ oxidoreductase (3OAR4M5), EC 1.1.1.100
   4-methyl-3-oxo-pentanoyl-ACP + H+ + NADPH <-> 4-methyl-3-hydroxy-pentanoyl-ACP + NADP+  (cytosol)
   Genes: ERR1022292.contigs.RAST.CDS.4932 or ERR1022292.contigs.RAST.CDS.264 or ERR1022292.contigs.RAST.CDS.3528 or ERR1022292.contigs.RAST.CDS.1442 or ERR1022292.contigs.RAST.CDS.1530 or ERR1022292.contigs.RAST.CDS.974 or ERR1022292.contigs.RAST.CDS.263 or ERR1022292.contigs.RAST.CDS.4107 or ERR1022292.contigs.RAST.CDS.5738 or ERR1022292.contigs.RAST.CDS.5561 or ERR1022292.contigs.RAST.CDS.450 or ERR1022292.contigs.RAST.CDS.3045 or ERR1022292.contigs.RAST.CDS.552 or ERR1022292.contigs.RAST.CDS.3895 or ERR1022292.contigs.RAST.CDS.847

7. 3-methylbutanoyl-ACPmalonyl-[acyl-carrier-protein] C-acyltransferase (decarboxylating) (3OAS3M4), EC 2.3.1.41
   3-methylbutanoyl-ACP,isovaleryl-ACP + H+ + Malonyl-[acyl-carrier protein] -> 5-methyl-3-oxo-hexanoyl-ACP + acyl carrier protein + CO2  (cytosol)
   Genes: (ERR1022292.contigs.RAST.CDS.3896 or ERR1022292.contigs.RAST.CDS.1441) and (ERR1022292.contigs.RAST.CDS.3899 or ERR1022292.contigs.RAST.CDS.1446)

8. 5-methyl-3-oxo-hexanoyl-ACPNADP+ oxidoreductase (3OAR5M6), EC 1.1.1.100
   5-methyl-3-oxo-hexanoyl-ACP + H+ + NADPH <-> 5-methyl-3-hydroxy-hexanoyl-ACP + NADP+  (cytosol)
   Genes: ERR1022292.contigs.RAST.CDS.5561 or ERR1022292.contigs.RAST.CDS.5738 or ERR1022292.contigs.RAST.CDS.4107 or ERR1022292.contigs.RAST.CDS.263 or ERR1022292.contigs.RAST.CDS.974 or ERR1022292.contigs.RAST.CDS.1530 or ERR1022292.contigs.RAST.CDS.1442 or ERR1022292.contigs.RAST.CDS.3528 or ERR1022292.contigs.RAST.CDS.4932 or ERR1022292.contigs.RAST.CDS.264 or ERR1022292.contigs.RAST.CDS.3895 or ERR1022292.contigs.RAST.CDS.847 or ERR1022292.contigs.RAST.CDS.552 or ERR1022292.contigs.RAST.CDS.3045 or ERR1022292.contigs.RAST.CDS.450

9. 5-methyl-3-hydroxy-hexanoyl-ACP hydro-lyase (3HAD5M6), EC 4.2.1.59
   5-methyl-3-hydroxy-hexanoyl-ACP -> 5-methyl-trans-hex-2-enoyl-ACP + H2O  (cytosol)

10. 5mthex2eACP[c][e]:nad[c]P+ oxidoreductase (A-specific) (EAR5M6), EC 1.3.1.10
   5-methyl-trans-hex-2-enoyl-ACP + H+ + NADPH -> 5-methyl-hexanoyl-ACP + NADP+  (cytosol)

11. 5-methyl-hexanoyl-ACPmalonyl-[acyl-carrier-protein] C-acyltransferase (decarboxylating) (3OAS5M6), EC 2.3.1.41
   5-methyl-hexanoyl-ACP + H+ + Malonyl-[acyl-carrier protein] -> 7-methyl-3-oxo-octanoyl-ACP + acyl carrier protein + CO2  (cytosol)
   Genes: (ERR1022292.contigs.RAST.CDS.3899 or ERR1022292.contigs.RAST.CDS.1446) and (ERR1022292.contigs.RAST.CDS.1441 or ERR1022292.contigs.RAST.CDS.3896)

12. 7-methyl-3-oxo-octanoyl-ACPNADP+ oxidoreductase (3OAR7M8), EC 1.1.1.100
   7-methyl-3-oxo-octanoyl-ACP + H+ + NADPH <-> 7-methyl-3-hydroxy-octanoyl-ACP + NADP+  (cytosol)
   Genes: ERR1022292.contigs.RAST.CDS.4932 or ERR1022292.contigs.RAST.CDS.264 or ERR1022292.contigs.RAST.CDS.3528 or ERR1022292.contigs.RAST.CDS.1442 or ERR1022292.contigs.RAST.CDS.1530 or ERR1022292.contigs.RAST.CDS.974 or ERR1022292.contigs.RAST.CDS.263 or ERR1022292.contigs.RAST.CDS.5738 or ERR1022292.contigs.RAST.CDS.5561 or ERR1022292.contigs.RAST.CDS.4107 or ERR1022292.contigs.RAST.CDS.450 or ERR1022292.contigs.RAST.CDS.3045 or ERR1022292.contigs.RAST.CDS.552 or ERR1022292.contigs.RAST.CDS.847 or ERR1022292.contigs.RAST.CDS.3895

13. 7-methyl-3-hydroxy-octanoyl-ACP hydro-lyase (3HAD7M8), EC 4.2.1.59
   7-methyl-3-hydroxy-octanoyl-ACP -> 7-methyl-trans-oct-2-enoyl-ACP + H2O  (cytosol)

14. 7mtoct2eACP[c][e]:nad[c]P+ oxidoreductase (A-specific) (EAR7M8), EC 1.3.1.10
   7-methyl-trans-oct-2-enoyl-ACP + H+ + NADPH -> 7-methyl-octanoyl-ACP + NADP+  (cytosol)

15. 7-methyl-octanoyl-ACPmalonyl-[acyl-carrier-protein] C-acyltransferase (decarboxylating) (3OAS7M8), EC 2.3.1.41
   7-methyl-octanoyl-ACP + H+ + Malonyl-[acyl-carrier protein] -> 9-methyl-3-oxo-decanoyl-ACP + acyl carrier protein + CO2  (cytosol)
   Genes: (ERR1022292.contigs.RAST.CDS.1441 or ERR1022292.contigs.RAST.CDS.3896) and (ERR1022292.contigs.RAST.CDS.3899 or ERR1022292.contigs.RAST.CDS.1446)

16. 9-methyl-3-oxo-decanoyl-ACPNADP+ oxidoreductase (3OAR9M10), EC 1.1.1.100
   9-methyl-3-oxo-decanoyl-ACP + H+ + NADPH <-> 9-methyl-3-hydroxy-decanoyl-ACP + NADP+  (cytosol)
   Genes: ERR1022292.contigs.RAST.CDS.3895 or ERR1022292.contigs.RAST.CDS.847 or ERR1022292.contigs.RAST.CDS.552 or ERR1022292.contigs.RAST.CDS.3045 or ERR1022292.contigs.RAST.CDS.450 or ERR1022292.contigs.RAST.CDS.4107 or ERR1022292.contigs.RAST.CDS.5738 or ERR1022292.contigs.RAST.CDS.5561 or ERR1022292.contigs.RAST.CDS.974 or ERR1022292.contigs.RAST.CDS.263 or ERR1022292.contigs.RAST.CDS.1442 or ERR1022292.contigs.RAST.CDS.1530 or ERR1022292.contigs.RAST.CDS.4932 or ERR1022292.contigs.RAST.CDS.264 or ERR1022292.contigs.RAST.CDS.3528

17. 9-methyl-3-hydroxy-decanoyl-ACP hydro-lyase (3HAD9M10), EC 4.2.1.59
   9-methyl-3-hydroxy-decanoyl-ACP -> 9-methyl-trans-dec-2-enoyl-ACP + H2O  (cytosol)

18. 9-methyl-trans-dec-2-enoyl-ACPNAD+ oxidoreductase (A-specific) (EAR9M10x), EC 1.3.1.9
   9-methyl-trans-dec-2-enoyl-ACP + H+ + NADH -> 9-methyl-decanoyl-ACP + NAD+  (cytosol)

19. 9-methyl-decanoyl-ACPmalonyl-[acyl-carrier-protein] C-acyltransferase (decarboxylating) (3OAS9M10), EC 2.3.1.41
   9-methyl-decanoyl-ACP + H+ + Malonyl-[acyl-carrier protein] -> 11-methyl-3-oxo-dodecanoyl-ACP + acyl carrier protein + CO2  (cytosol)
   Genes: (ERR1022292.contigs.RAST.CDS.3899 or ERR1022292.contigs.RAST.CDS.1446) and (ERR1022292.contigs.RAST.CDS.3896 or ERR1022292.contigs.RAST.CDS.1441)

20. 11-methyl-3-oxo-dodecanoyl-ACPNADP+ oxidoreductase (3OAR11M12), EC 1.1.1.100
   11-methyl-3-oxo-dodecanoyl-ACP + H+ + NADPH <-> 11-methyl-3-hydroxy-dodecanoyl-ACP + NADP+  (cytosol)
   Genes: ERR1022292.contigs.RAST.CDS.450 or ERR1022292.contigs.RAST.CDS.3045 or ERR1022292.contigs.RAST.CDS.552 or ERR1022292.contigs.RAST.CDS.847 or ERR1022292.contigs.RAST.CDS.3895 or ERR1022292.contigs.RAST.CDS.4932 or ERR1022292.contigs.RAST.CDS.3528 or ERR1022292.contigs.RAST.CDS.264 or ERR1022292.contigs.RAST.CDS.1442 or ERR1022292.contigs.RAST.CDS.1530 or ERR1022292.contigs.RAST.CDS.974 or ERR1022292.contigs.RAST.CDS.263 or ERR1022292.contigs.RAST.CDS.4107 or ERR1022292.contigs.RAST.CDS.5738 or ERR1022292.contigs.RAST.CDS.5561

21. 11-methyl-3-hydroxy-dodecanoyl-ACP hydro-lyase (3HAD11M12), EC 4.2.1.59
   11-methyl-3-hydroxy-dodecanoyl-ACP -> 11-methyl-trans-dodec-2-enoyl-ACP + H2O  (cytosol)

22. 11-methyl-trans-dodec-2-enoyl-ACPNAD+ oxidoreductase (A-specific) (EAR11M12x), EC 1.3.1.9
   11-methyl-trans-dodec-2-enoyl-ACP + H+ + NADH -> 11-methyl-dodecanoyl-ACP + NAD+  (cytosol)

23. 11-methyl-dodecanoyl-ACPmalonyl-[acyl-carrier-protein] C-acyltransferase (decarboxylating) (3OAS11M12), EC 2.3.1.41
   11-methyl-dodecanoyl-ACP + H+ + Malonyl-[acyl-carrier protein] -> 13-methyl-3-oxo-tetra-decanoyl-ACP + acyl carrier protein + CO2  (cytosol)
   Genes: (ERR1022292.contigs.RAST.CDS.1441 or ERR1022292.contigs.RAST.CDS.3896) and (ERR1022292.contigs.RAST.CDS.1446 or ERR1022292.contigs.RAST.CDS.3899)

24. 13-methyl-3-oxo-tetra-decanoyl-ACPNADP+ oxidoreductase (3OAR13M14), EC 1.1.1.100
   13-methyl-3-oxo-tetra-decanoyl-ACP + H+ + NADPH <-> 13-methyl-3-hydroxy-tetra-decanoyl-ACP + NADP+  (cytosol)
   Genes: ERR1022292.contigs.RAST.CDS.974 or ERR1022292.contigs.RAST.CDS.263 or ERR1022292.contigs.RAST.CDS.5738 or ERR1022292.contigs.RAST.CDS.4107 or ERR1022292.contigs.RAST.CDS.5561 or ERR1022292.contigs.RAST.CDS.3528 or ERR1022292.contigs.RAST.CDS.4932 or ERR1022292.contigs.RAST.CDS.264 or ERR1022292.contigs.RAST.CDS.1530 or ERR1022292.contigs.RAST.CDS.1442 or ERR1022292.contigs.RAST.CDS.552 or ERR1022292.contigs.RAST.CDS.3895 or ERR1022292.contigs.RAST.CDS.847 or ERR1022292.contigs.RAST.CDS.450 or ERR1022292.contigs.RAST.CDS.3045

25. 13-methyl-3-hydroxy-tetra-decanoyl-ACP hydro-lyase (3HAD13M14), EC 4.2.1.59
   13-methyl-3-hydroxy-tetra-decanoyl-ACP -> 13-methyl-trans-tetra-dec-2-enoyl-ACP + H2O  (cytosol)

26. 13-methyl-trans-tetra-dec-2-enoyl-ACPNAD+ oxidoreductase (A-specific) (EAR13M14x), EC 1.3.1.9
   13-methyl-trans-tetra-dec-2-enoyl-ACP + H+ + NADH -> 13-methyl-tetra-decanoyl-ACP + NAD+  (cytosol)

27. 13-methyl-tetra-decanoyl-ACPmalonyl-[acyl-carrier-protein] C-acyltransferase (decarboxylating) (3OAS13M14), EC 2.3.1.41
   13-methyl-tetra-decanoyl-ACP + H+ + Malonyl-[acyl-carrier protein] -> 15-methyl-3-oxo-hexa-decanoyl-ACP + acyl carrier protein + CO2  (cytosol)
   Genes: (ERR1022292.contigs.RAST.CDS.1441 or ERR1022292.contigs.RAST.CDS.3896) and (ERR1022292.contigs.RAST.CDS.1446 or ERR1022292.contigs.RAST.CDS.3899)

28. 15-methyl-3-oxo-hexa-decanoyl-ACPNADP+ oxidoreductase (3OAR15M16), EC 1.1.1.100
   15-methyl-3-oxo-hexa-decanoyl-ACP + H+ + NADPH <-> 15-methyl-3-hydroxy-hexa-decanoyl-ACP + NADP+  (cytosol)
   Genes: ERR1022292.contigs.RAST.CDS.552 or ERR1022292.contigs.RAST.CDS.3895 or ERR1022292.contigs.RAST.CDS.847 or ERR1022292.contigs.RAST.CDS.450 or ERR1022292.contigs.RAST.CDS.3045 or ERR1022292.contigs.RAST.CDS.974 or ERR1022292.contigs.RAST.CDS.263 or ERR1022292.contigs.RAST.CDS.5561 or ERR1022292.contigs.RAST.CDS.5738 or ERR1022292.contigs.RAST.CDS.4107 or ERR1022292.contigs.RAST.CDS.4932 or ERR1022292.contigs.RAST.CDS.3528 or ERR1022292.contigs.RAST.CDS.264 or ERR1022292.contigs.RAST.CDS.1530 or ERR1022292.contigs.RAST.CDS.1442

29. 15-methyl-3-hydroxy-hexa-decanoyl-ACP hydro-lyase (3HAD15M16), EC 4.2.1.59
   15-methyl-3-hydroxy-hexa-decanoyl-ACP -> 15-methyl-trans-hexa-dec-2-enoyl-ACP + H2O  (cytosol)

30. 15mtpalm2eACP[c][e]:nad[c]P+ oxidoreductase (A-specific) (EAR15M16), EC 1.3.1.10
   15-methyl-trans-hexa-dec-2-enoyl-ACP + H+ + NADPH -> 15-methyl-hexa-decanoyl-ACP + NADP+  (cytosol)

31. 4-methyl-3-oxo-hexanoyl-ACPmalonyl-[acyl-carrier-protein] C-acyltransferase (decarboxylating) (3OAS4M3O6), EC 2.3.1.41
   2-methylbutanoyl-ACP,2-methylbutyryl-ACP + H+ + Malonyl-[acyl-carrier protein] -> 4-methyl-3-oxo-hexanoyl-ACP + acyl carrier protein + CO2  (cytosol)
   Genes: (ERR1022292.contigs.RAST.CDS.3899 or ERR1022292.contigs.RAST.CDS.1446) and (ERR1022292.contigs.RAST.CDS.3896 or ERR1022292.contigs.RAST.CDS.1441)

32. 4-methyl-3-oxo-hexanoyl-ACPNADP+ oxidoreductase (3OAR4M6), EC 1.1.1.100
   4-methyl-3-oxo-hexanoyl-ACP + H+ + NADPH <-> 4-methyl-3-hydroxy-hexanoyl-ACP + NADP+  (cytosol)
   Genes: ERR1022292.contigs.RAST.CDS.1530 or ERR1022292.contigs.RAST.CDS.1442 or ERR1022292.contigs.RAST.CDS.4932 or ERR1022292.contigs.RAST.CDS.3528 or ERR1022292.contigs.RAST.CDS.264 or ERR1022292.contigs.RAST.CDS.4107 or ERR1022292.contigs.RAST.CDS.5738 or ERR1022292.contigs.RAST.CDS.5561 or ERR1022292.contigs.RAST.CDS.263 or ERR1022292.contigs.RAST.CDS.974 or ERR1022292.contigs.RAST.CDS.3045 or ERR1022292.contigs.RAST.CDS.450 or ERR1022292.contigs.RAST.CDS.3895 or ERR1022292.contigs.RAST.CDS.847 or ERR1022292.contigs.RAST.CDS.552

33. 4-methyl-3-hydroxy-hexanoyl-ACP hydro-lyase (3HAD4M6), EC 4.2.1.59
   4-methyl-3-hydroxy-hexanoyl-ACP -> 4-methyl-trans-hex-2-enoyl-ACP + H2O  (cytosol)

34. 4mthex2eACP[c][e]:nad[c]P+ oxidoreductase (A-specific) (EAR4M6), EC 1.3.1.10
   4-methyl-trans-hex-2-enoyl-ACP + H+ + NADPH -> 4-methyl-hexanoyl-ACP + NADP+  (cytosol)

35. 4-methyl-hexanoyl-ACPmalonyl-[acyl-carrier-protein] C-acyltransferase (decarboxylating) (3OAS4M6), EC 2.3.1.41
   4-methyl-hexanoyl-ACP + H+ + Malonyl-[acyl-carrier protein] -> 6-methyl-3-oxo-octanoyl-ACP + acyl carrier protein + CO2  (cytosol)
   Genes: (ERR1022292.contigs.RAST.CDS.1446 or ERR1022292.contigs.RAST.CDS.3899) and (ERR1022292.contigs.RAST.CDS.1441 or ERR1022292.contigs.RAST.CDS.3896)

36. 6-methyl-3-oxo-octanoyl-ACPNADP+ oxidoreductase (3OAR6M8), EC 1.1.1.100
   6-methyl-3-oxo-octanoyl-ACP + H+ + NADPH <-> 6-methyl-3-hydroxy-octanoyl-ACP + NADP+  (cytosol)
   Genes: ERR1022292.contigs.RAST.CDS.5738 or ERR1022292.contigs.RAST.CDS.4107 or ERR1022292.contigs.RAST.CDS.5561 or ERR1022292.contigs.RAST.CDS.974 or ERR1022292.contigs.RAST.CDS.263 or ERR1022292.contigs.RAST.CDS.1530 or ERR1022292.contigs.RAST.CDS.1442 or ERR1022292.contigs.RAST.CDS.264 or ERR1022292.contigs.RAST.CDS.4932 or ERR1022292.contigs.RAST.CDS.3528 or ERR1022292.contigs.RAST.CDS.3895 or ERR1022292.contigs.RAST.CDS.847 or ERR1022292.contigs.RAST.CDS.552 or ERR1022292.contigs.RAST.CDS.3045 or ERR1022292.contigs.RAST.CDS.450

37. 6-methyl-3-hydroxy-octanoyl-ACP hydro-lyase (3HAD6M8), EC 4.2.1.59
   6-methyl-3-hydroxy-octanoyl-ACP -> 6-methyl-trans-oct-2-enoyl-ACP + H2O  (cytosol)

38. 6-methyl-trans-oct-2-enoyl-ACPNAD+ oxidoreductase (A-specific) (EAR6M8x), EC 1.3.1.9
   6-methyl-trans-oct-2-enoyl-ACP + H+ + NADH -> 6-methyl-octanoyl-ACP + NAD+  (cytosol)

39. 6-methyl-octanoyl-ACPmalonyl-[acyl-carrier-protein] C-acyltransferase (decarboxylating) (3OAS6M8), EC 2.3.1.41
   6-methyl-octanoyl-ACP + H+ + Malonyl-[acyl-carrier protein] -> 8-methyl-3-oxo-decanoyl-ACP + acyl carrier protein + CO2  (cytosol)
   Genes: (ERR1022292.contigs.RAST.CDS.1446 or ERR1022292.contigs.RAST.CDS.3899) and (ERR1022292.contigs.RAST.CDS.3896 or ERR1022292.contigs.RAST.CDS.1441)

40. 8-methyl-3-oxo-decanoyl-ACPNADP+ oxidoreductase (3OAR8M10), EC 1.1.1.100
   8-methyl-3-oxo-decanoyl-ACP + H+ + NADPH <-> 8-methyl-3-hydroxy-decanoyl-ACP + NADP+  (cytosol)
   Genes: ERR1022292.contigs.RAST.CDS.4932 or ERR1022292.contigs.RAST.CDS.3528 or ERR1022292.contigs.RAST.CDS.264 or ERR1022292.contigs.RAST.CDS.1442 or ERR1022292.contigs.RAST.CDS.1530 or ERR1022292.contigs.RAST.CDS.974 or ERR1022292.contigs.RAST.CDS.263 or ERR1022292.contigs.RAST.CDS.5561 or ERR1022292.contigs.RAST.CDS.5738 or ERR1022292.contigs.RAST.CDS.4107 or ERR1022292.contigs.RAST.CDS.450 or ERR1022292.contigs.RAST.CDS.3045 or ERR1022292.contigs.RAST.CDS.552 or ERR1022292.contigs.RAST.CDS.847 or ERR1022292.contigs.RAST.CDS.3895

41. 8-methyl-3-hydroxy-decanoyl-ACP hydro-lyase (3HAD8M10), EC 4.2.1.59
   8-methyl-3-hydroxy-decanoyl-ACP -> 8-methyl-trans-dec-2-enoyl-ACP + H2O  (cytosol)

42. 8-methyl-trans-dec-2-enoyl-ACPNAD+ oxidoreductase (A-specific) (EAR8M10x), EC 1.3.1.9
   8-methyl-trans-dec-2-enoyl-ACP + H+ + NADH -> 8-methyl-decanoyl-ACP + NAD+  (cytosol)

43. 8-methyl-decanoyl-ACPmalonyl-[acyl-carrier-protein] C-acyltransferase (decarboxylating) (3OAS8M10), EC 2.3.1.41
   8-methyl-decanoyl-ACP + H+ + Malonyl-[acyl-carrier protein] -> 10-methyl-3-oxo-dodecanoyl-ACP + acyl carrier protein + CO2  (cytosol)
   Genes: (ERR1022292.contigs.RAST.CDS.1441 or ERR1022292.contigs.RAST.CDS.3896) and (ERR1022292.contigs.RAST.CDS.1446 or ERR1022292.contigs.RAST.CDS.3899)

44. 10-methyl-3-oxo-dodecanoyl-ACPNADP+ oxidoreductase (3OAR10M12), EC 1.1.1.100
   10-methyl-3-oxo-dodecanoyl-ACP + H+ + NADPH <-> 10-methyl-3-hydroxy-dodecanoyl-ACP + NADP+  (cytosol)
   Genes: ERR1022292.contigs.RAST.CDS.3895 or ERR1022292.contigs.RAST.CDS.847 or ERR1022292.contigs.RAST.CDS.552 or ERR1022292.contigs.RAST.CDS.3045 or ERR1022292.contigs.RAST.CDS.450 or ERR1022292.contigs.RAST.CDS.4107 or ERR1022292.contigs.RAST.CDS.5738 or ERR1022292.contigs.RAST.CDS.5561 or ERR1022292.contigs.RAST.CDS.263 or ERR1022292.contigs.RAST.CDS.974 or ERR1022292.contigs.RAST.CDS.1530 or ERR1022292.contigs.RAST.CDS.1442 or ERR1022292.contigs.RAST.CDS.4932 or ERR1022292.contigs.RAST.CDS.264 or ERR1022292.contigs.RAST.CDS.3528

45. 10-methyl-3-hydroxy-dodecanoyl-ACP hydro-lyase (3HAD10M12), EC 4.2.1.59
   10-methyl-3-hydroxy-dodecanoyl-ACP -> 10-methyl-trans-dodec-2-enoyl-ACP + H2O  (cytosol)

46. 10mtddec2eACP[c][e]:nad[c]P+ oxidoreductase (A-specific) (EAR10M12), EC 1.3.1.10
   10-methyl-trans-dodec-2-enoyl-ACP + H+ + NADPH -> 10-methyl-dodecanoyl-ACP + NADP+  (cytosol)

47. 10-methyl-dodecanoyl-ACPmalonyl-[acyl-carrier-protein] C-acyltransferase (decarboxylating) (3OAS10M12), EC 2.3.1.41
   10-methyl-dodecanoyl-ACP + H+ + Malonyl-[acyl-carrier protein] -> 12-methyl-3-oxo-tetra-decanoyl-ACP + acyl carrier protein + CO2  (cytosol)
   Genes: (ERR1022292.contigs.RAST.CDS.3896 or ERR1022292.contigs.RAST.CDS.1441) and (ERR1022292.contigs.RAST.CDS.1446 or ERR1022292.contigs.RAST.CDS.3899)

48. 12-methyl-3-oxo-tetra-decanoyl-ACPNADP+ oxidoreductase (3OAR12M14), EC 1.1.1.100
   12-methyl-3-oxo-tetra-decanoyl-ACP + H+ + NADPH <-> 12-methyl-3-hydroxy-tetra-decanoyl-ACP + NADP+  (cytosol)
   Genes: ERR1022292.contigs.RAST.CDS.450 or ERR1022292.contigs.RAST.CDS.3045 or ERR1022292.contigs.RAST.CDS.552 or ERR1022292.contigs.RAST.CDS.847 or ERR1022292.contigs.RAST.CDS.3895 or ERR1022292.contigs.RAST.CDS.4932 or ERR1022292.contigs.RAST.CDS.264 or ERR1022292.contigs.RAST.CDS.3528 or ERR1022292.contigs.RAST.CDS.1442 or ERR1022292.contigs.RAST.CDS.1530 or ERR1022292.contigs.RAST.CDS.263 or ERR1022292.contigs.RAST.CDS.974 or ERR1022292.contigs.RAST.CDS.5561 or ERR1022292.contigs.RAST.CDS.5738 or ERR1022292.contigs.RAST.CDS.4107

49. 12-methyl-3-hydroxy-tetra-decanoyl-ACP hydro-lyase (3HAD12M14), EC 4.2.1.59
   12-methyl-3-hydroxy-tetra-decanoyl-ACP -> 12-methyl-trans-tetra-dec-2-enoyl-ACP + H2O  (cytosol)

50. 12-methyl-trans-tetra-dec-2-enoyl-ACPNAD+ oxidoreductase (A-specific) (EAR12M14x), EC 1.3.1.9
   12-methyl-trans-tetra-dec-2-enoyl-ACP + H+ + NADH -> 12-methyl-tetra-decanoyl-ACP + NAD+  (cytosol)

51. 12-methyl-tetra-decanoyl-ACPmalonyl-[acyl-carrier-protein] C-acyltransferase (decarboxylating) (3OAS12M14), EC 2.3.1.41
   12-methyl-tetra-decanoyl-ACP + H+ + Malonyl-[acyl-carrier protein] -> 14-methyl-3-oxo-hexa-decanoyl-ACP + acyl carrier protein + CO2  (cytosol)
   Genes: (ERR1022292.contigs.RAST.CDS.3896 or ERR1022292.contigs.RAST.CDS.1441) and (ERR1022292.contigs.RAST.CDS.1446 or ERR1022292.contigs.RAST.CDS.3899)

52. 14-methyl-3-oxo-hexa-decanoyl-ACPNADP+ oxidoreductase (3OAR14M16), EC 1.1.1.100
   14-methyl-3-oxo-hexa-decanoyl-ACP + H+ + NADPH <-> 14-methyl-3-hydroxy-hexa-decanoyl-ACP + NADP+  (cytosol)
   Genes: ERR1022292.contigs.RAST.CDS.450 or ERR1022292.contigs.RAST.CDS.3045 or ERR1022292.contigs.RAST.CDS.552 or ERR1022292.contigs.RAST.CDS.847 or ERR1022292.contigs.RAST.CDS.3895 or ERR1022292.contigs.RAST.CDS.3528 or ERR1022292.contigs.RAST.CDS.4932 or ERR1022292.contigs.RAST.CDS.264 or ERR1022292.contigs.RAST.CDS.1442 or ERR1022292.contigs.RAST.CDS.1530 or ERR1022292.contigs.RAST.CDS.974 or ERR1022292.contigs.RAST.CDS.263 or ERR1022292.contigs.RAST.CDS.5561 or ERR1022292.contigs.RAST.CDS.5738 or ERR1022292.contigs.RAST.CDS.4107

53. 14-methyl-3-hydroxy-hexa-decanoyl-ACP hydro-lyase (3HAD14M16), EC 4.2.1.59
   14-methyl-3-hydroxy-hexa-decanoyl-ACP -> 14-methyl-trans-hexa-dec-2-enoyl-ACP + H2O  (cytosol)

54. 14mtpalm2eACP[c][e]:nad[c]P+ oxidoreductase (A-specific) (EAR14M16), EC 1.3.1.10
   14-methyl-trans-hexa-dec-2-enoyl-ACP + H+ + NADPH -> 14-methyl-hexa-decanoyl-ACP + NADP+  (cytosol)

55. 4-methyl-pentanoyl-ACPmalonyl-[acyl-carrier-protein] C-acyltransferase (decarboxylating) (3OAS4M5), EC 2.3.1.41
   4-methyl-pentanoyl-ACP + H+ + Malonyl-[acyl-carrier protein] -> 6-methyl-3-oxo-heptanoyl-ACP + acyl carrier protein + CO2  (cytosol)
   Genes: (ERR1022292.contigs.RAST.CDS.3899 or ERR1022292.contigs.RAST.CDS.1446) and (ERR1022292.contigs.RAST.CDS.1441 or ERR1022292.contigs.RAST.CDS.3896)

56. 6-methyl-3-oxo-heptanoyl-ACPNADP+ oxidoreductase (3OAR6M7), EC 1.1.1.100
   6-methyl-3-oxo-heptanoyl-ACP + H+ + NADPH <-> 6-methyl-3-hydroxy-heptanoyl-ACP + NADP+  (cytosol)
   Genes: ERR1022292.contigs.RAST.CDS.1442 or ERR1022292.contigs.RAST.CDS.1530 or ERR1022292.contigs.RAST.CDS.4932 or ERR1022292.contigs.RAST.CDS.3528 or ERR1022292.contigs.RAST.CDS.264 or ERR1022292.contigs.RAST.CDS.4107 or ERR1022292.contigs.RAST.CDS.5738 or ERR1022292.contigs.RAST.CDS.5561 or ERR1022292.contigs.RAST.CDS.974 or ERR1022292.contigs.RAST.CDS.263 or ERR1022292.contigs.RAST.CDS.3045 or ERR1022292.contigs.RAST.CDS.450 or ERR1022292.contigs.RAST.CDS.3895 or ERR1022292.contigs.RAST.CDS.847 or ERR1022292.contigs.RAST.CDS.552